Organism: Oropetium thomaeum
Source: MapMan bin assignment (PLAZA 5.0)

Genes assigned to this bin (1):
- Ot_Chr10_g24113

MapMan bin: Protein modification > lipidation > glycophosphatidylinositol (GPI) anchor addition > GPI transamidase complex > component PIG-T
Identifier: 18.3.4.2.3
Parent bin: Protein modification > lipidation > glycophosphatidylinositol (GPI) anchor addition > GPI transamidase complex
